MapMan bin: Cell wall organisation > sporopollenin > biosynthesis > transcriptional regulator (MS1)
Species: Spirodela polyrhiza
Database: MapMan bin assignment (PLAZA 5.0)
Identifier: 21.8.1.1
Parent bin: Cell wall organisation > sporopollenin > biosynthesis

Genes assigned to this bin (1):
- Spipo15G0041000
